Glycosylphosphatidylinositol (GPI)-anchor biosynthesis in Kluyveromyces lactis
Subsystem of ecModel_batch_curated (Yeast-Species-GEMs, ec_Kluyveromyces_lactis_GEM), a genome-scale metabolic model of Kluyveromyces lactis. It holds 14 reactions and 9 genes.

reaction | equation | compartment | EC | gene rule | PMID
r_0518: GPI-anchor assembly, step 2 | 6-(N-acetyl-alpha-D-glucosaminyl)-1-phosphatidyl-1D-myo-inositol + H2O -> 6-(alpha-D-glucosaminyl)-1-phosphatidyl-1D-myo-inositol + acetate + H+ | endoplasmic reticulum | 3.5.1.89 | GPI12 | -
r_0518_REV: GPI-anchor assembly, step 2 (reversible) | 6-(alpha-D-glucosaminyl)-1-phosphatidyl-1D-myo-inositol + acetate + H+ -> 6-(N-acetyl-alpha-D-glucosaminyl)-1-phosphatidyl-1D-myo-inositol + H2O | endoplasmic reticulum | 3.5.1.89 | GPI12 | -
r_0137No1: acylation of GPI inositol at 2 position, GPI-anchor assembly, step 3 (No1) | 6-(alpha-D-glucosaminyl)-1-phosphatidyl-1D-myo-inositol [endoplasmic reticulum] + palmitoyl-CoA [endoplasmic reticulum] + 0.0017361 prot_Q6CK18 [cytoplasm] -> 6-(alpha-D-glucosaminyl)-O-acyl-1-phosphatidyl-1D-myo-inositol [endoplasmic reticulum] + CoA [endoplasmic reticulum] | several | - | GWT1 | -
r_0519No1: GPI-anchor assembly, step 5 (No1) | 6-(alpha-D-glucosaminyl)-O-acyl-1-phosphatidyl-1D-myo-inositol [endoplasmic reticulum] + dolichyl D-mannosyl phosphate [endoplasmic reticulum] + 5.848e-07 prot_Q6CRE7 [cytoplasm] + 5.848e-07 prot_Q6CV11 [cytoplasm] -> 6-O-[alpha-D-mannosyl-(1->4)-alpha-D-glucosaminyl]-O-acyl-1-phosphatidyl-1D-myo-inositol [endoplasmic reticulum] + dolichyl phosphate [endoplasmic reticulum] | several | - | PBN1 and GPI14 | -
r_0520No1: GPI-anchor assembly, step 6 (No1) | 6-O-[alpha-D-mannosyl-(1->4)-alpha-D-glucosaminyl]-O-acyl-1-phosphatidyl-1D-myo-inositol [endoplasmic reticulum] + phosphatidylethanolamine backbone [endoplasmic reticulum] + 5.848e-07 prot_Q6CW36 [cytoplasm] -> 6-O-{2-O-[(2-aminoethyl)phosphoryl]-alpha-D-mannosyl-(1->4)-alpha-D-glucosaminyl}-O-acyl-1-phosphatidyl-1D-myo-inositol [endoplasmic reticulum] | several | - | MCD4 | -
r_0521No1: GPI-anchor assembly, step 7 (No1) | 6-O-{2-O-[(2-aminoethyl)phosphoryl]-alpha-D-mannosyl-(1->4)-alpha-D-glucosaminyl}-O-acyl-1-phosphatidyl-1D-myo-inositol [endoplasmic reticulum] + dolichyl D-mannosyl phosphate [endoplasmic reticulum] + 5.848e-07 prot_Q6CMW6 [cytoplasm] -> 6-O-{alpha-D-mannosyl-(1->6)-2-O-[(2-aminoethyl)phosphoryl]-alpha-D-mannosyl-(1->4)-alpha-D-glucosaminyl}-O-acyl-1-phosphatidyl-1D-myo-inositol [endoplasmic reticulum] + dolichyl phosphate [endoplasmic reticulum] | several | - | GPI18 | -
r_0522No1: GPI-anchor assembly, step 8 (No1) | 6-O-{alpha-D-mannosyl-(1->6)-2-O-[(2-aminoethyl)phosphoryl]-alpha-D-mannosyl-(1->4)-alpha-D-glucosaminyl}-O-acyl-1-phosphatidyl-1D-myo-inositol [endoplasmic reticulum] + dolichyl D-mannosyl phosphate [endoplasmic reticulum] + 5.848e-07 prot_Q6CN76 [cytoplasm] -> 6-O-{alpha-D-mannosyl-(1->2)-alpha-D-mannosyl-(1->6)-2-O-[(2-aminoethyl)phosphoryl]-alpha-D-mannosyl-(1->4)-alpha-D-glucosaminyl}-O-acyl-1-phosphatidyl-1D-myo-inositol [endoplasmic reticulum] | several | - | GPI10 | -
r_0523: GPI-anchor assembly, step 9 | 6-O-{alpha-D-mannosyl-(1->2)-alpha-D-mannosyl-(1->6)-2-O-[(2-aminoethyl)phosphoryl]-alpha-D-mannosyl-(1->4)-alpha-D-glucosaminyl}-O-acyl-1-phosphatidyl-1D-myo-inositol + phosphatidylethanolamine backbone -> 6-[6-(2-aminoethylphosphoryl)-alpha-mannosyl-(1->6)-2-(2-aminoethylphosphoryl)-alpha-mannosyl-(1->6)-alpha-2-(2-aminoethylphosphoryl)mannosyl-(1->4)-alpha-glucosaminyl]-O-acyl-1-phosphatidyl-1D-myo-inositol + diglyceride backbone | endoplasmic reticulum | 2.-.-.- | GPI11 or GPI13 | -
r_0523_REV: GPI-anchor assembly, step 9 (reversible) | 6-[6-(2-aminoethylphosphoryl)-alpha-mannosyl-(1->6)-2-(2-aminoethylphosphoryl)-alpha-mannosyl-(1->6)-alpha-2-(2-aminoethylphosphoryl)mannosyl-(1->4)-alpha-glucosaminyl]-O-acyl-1-phosphatidyl-1D-myo-inositol + diglyceride backbone -> 6-O-{alpha-D-mannosyl-(1->2)-alpha-D-mannosyl-(1->6)-2-O-[(2-aminoethyl)phosphoryl]-alpha-D-mannosyl-(1->4)-alpha-D-glucosaminyl}-O-acyl-1-phosphatidyl-1D-myo-inositol + phosphatidylethanolamine backbone | endoplasmic reticulum | 2.-.-.- | GPI11 or GPI13 | -
r_0522_REVNo1: GPI-anchor assembly, step 8 (reversible) (No1) | 6-O-{alpha-D-mannosyl-(1->2)-alpha-D-mannosyl-(1->6)-2-O-[(2-aminoethyl)phosphoryl]-alpha-D-mannosyl-(1->4)-alpha-D-glucosaminyl}-O-acyl-1-phosphatidyl-1D-myo-inositol [endoplasmic reticulum] + 5.848e-07 prot_Q6CN76 [cytoplasm] -> 6-O-{alpha-D-mannosyl-(1->6)-2-O-[(2-aminoethyl)phosphoryl]-alpha-D-mannosyl-(1->4)-alpha-D-glucosaminyl}-O-acyl-1-phosphatidyl-1D-myo-inositol [endoplasmic reticulum] + dolichyl D-mannosyl phosphate [endoplasmic reticulum] | several | - | GPI10 | -
r_0521_REVNo1: GPI-anchor assembly, step 7 (reversible) (No1) | 6-O-{alpha-D-mannosyl-(1->6)-2-O-[(2-aminoethyl)phosphoryl]-alpha-D-mannosyl-(1->4)-alpha-D-glucosaminyl}-O-acyl-1-phosphatidyl-1D-myo-inositol [endoplasmic reticulum] + dolichyl phosphate [endoplasmic reticulum] + 5.848e-07 prot_Q6CMW6 [cytoplasm] -> 6-O-{2-O-[(2-aminoethyl)phosphoryl]-alpha-D-mannosyl-(1->4)-alpha-D-glucosaminyl}-O-acyl-1-phosphatidyl-1D-myo-inositol [endoplasmic reticulum] + dolichyl D-mannosyl phosphate [endoplasmic reticulum] | several | - | GPI18 | -
r_0520_REVNo1: GPI-anchor assembly, step 6 (reversible) (No1) | 6-O-{2-O-[(2-aminoethyl)phosphoryl]-alpha-D-mannosyl-(1->4)-alpha-D-glucosaminyl}-O-acyl-1-phosphatidyl-1D-myo-inositol [endoplasmic reticulum] + 5.848e-07 prot_Q6CW36 [cytoplasm] -> 6-O-[alpha-D-mannosyl-(1->4)-alpha-D-glucosaminyl]-O-acyl-1-phosphatidyl-1D-myo-inositol [endoplasmic reticulum] + phosphatidylethanolamine backbone [endoplasmic reticulum] | several | - | MCD4 | -
r_0519_REVNo1: GPI-anchor assembly, step 5 (reversible) (No1) | 6-O-[alpha-D-mannosyl-(1->4)-alpha-D-glucosaminyl]-O-acyl-1-phosphatidyl-1D-myo-inositol [endoplasmic reticulum] + dolichyl phosphate [endoplasmic reticulum] + 5.848e-07 prot_Q6CRE7 [cytoplasm] + 5.848e-07 prot_Q6CV11 [cytoplasm] -> 6-(alpha-D-glucosaminyl)-O-acyl-1-phosphatidyl-1D-myo-inositol [endoplasmic reticulum] + dolichyl D-mannosyl phosphate [endoplasmic reticulum] | several | - | PBN1 and GPI14 | -
r_0137_REVNo1: acylation of GPI inositol at 2 position, GPI-anchor assembly, step 3 (reversible) (No1) | 6-(alpha-D-glucosaminyl)-O-acyl-1-phosphatidyl-1D-myo-inositol [endoplasmic reticulum] + CoA [endoplasmic reticulum] + 5.3112e-05 prot_Q6CK18 [cytoplasm] -> 6-(alpha-D-glucosaminyl)-1-phosphatidyl-1D-myo-inositol [endoplasmic reticulum] + palmitoyl-CoA [endoplasmic reticulum] | several | - | GWT1 | -

Genes: GPI12, GPI11, GPI13, GWT1, PBN1, GPI14, MCD4, GPI18, GPI10